# Protein biosynthesis > organelle machinery > plastidial ribosome > small ribosomal subunit proteome

Organism: Zostera marina
Source: MapMan bin assignment (PLAZA 5.0)

Protein biosynthesis > organelle machinery > plastidial ribosome > small ribosomal subunit proteome > component psRPS1 (1):
- Zosma05g04620

Protein biosynthesis > organelle machinery > plastidial ribosome > small ribosomal subunit proteome > component psRPS10 (1):
- Zosma03g05090

Protein biosynthesis > organelle machinery > plastidial ribosome > small ribosomal subunit proteome > component psRPS11 (2):
Zosma70g00040 Zosma935g00030

Protein biosynthesis > organelle machinery > plastidial ribosome > small ribosomal subunit proteome > component psRPS13 or mtRPS13 (2):
Zosma06g09160, Zosma07g02160

Protein biosynthesis > organelle machinery > plastidial ribosome > small ribosomal subunit proteome > component psRPS14 (1):
Zosma70g00160

Protein biosynthesis > organelle machinery > plastidial ribosome > small ribosomal subunit proteome > component psRPS17 (2):
Zosma03g28590, Zosma05g11370

Protein biosynthesis > organelle machinery > plastidial ribosome > small ribosomal subunit proteome > component psRPS19 (1):
Zosma06g19300

Protein biosynthesis > organelle machinery > plastidial ribosome > small ribosomal subunit proteome > component psRPS2 (1):
- Zosma70g00230

Protein biosynthesis > organelle machinery > plastidial ribosome > small ribosomal subunit proteome > component psRPS20 (1):
Zosma06g25340

Protein biosynthesis > organelle machinery > plastidial ribosome > small ribosomal subunit proteome > component psRPS21 or mtRPS21 (2):
- Zosma03g17860
- Zosma05g29770

Protein biosynthesis > organelle machinery > plastidial ribosome > small ribosomal subunit proteome > component psPSRP2 (1):
Zosma05g21320

Protein biosynthesis > organelle machinery > plastidial ribosome > small ribosomal subunit proteome > component psPSRP3 (1):
Zosma13g00250

Protein biosynthesis > organelle machinery > plastidial ribosome > small ribosomal subunit proteome > component psPSRP4 (3):
Zosma04g15570, Zosma04g15610, Zosma04g15650

Protein biosynthesis > organelle machinery > plastidial ribosome > small ribosomal subunit proteome > component psRPS4 (2):
Zosma07g02170, Zosma70g00140

Protein biosynthesis > organelle machinery > plastidial ribosome > small ribosomal subunit proteome > component psRPS5 (4):
Zosma01g00760, Zosma07g02150, Zosma1897g00010, Zosma1897g00020

Protein biosynthesis > organelle machinery > plastidial ribosome > small ribosomal subunit proteome > component psRPS6 (1):
- Zosma06g12710

Protein biosynthesis > organelle machinery > plastidial ribosome > small ribosomal subunit proteome > component psRPS8 (2):
Zosma70g00030, Zosma935g00020

Protein biosynthesis > organelle machinery > plastidial ribosome > small ribosomal subunit proteome > component psRPS9 (1):
- Zosma01g26820

Identifier: 17.7.2.2
Parent bin: Protein biosynthesis > organelle machinery > plastidial ribosome
Child terms with annotated genes: Protein biosynthesis > organelle machinery > plastidial ribosome > small ribosomal subunit proteome > component psRPS1 (1); Protein biosynthesis > organelle machinery > plastidial ribosome > small ribosomal subunit proteome > component psRPS10 (1); Protein biosynthesis > organelle machinery > plastidial ribosome > small ribosomal subunit proteome > component psRPS11 (2); Protein biosynthesis > organelle machinery > plastidial ribosome > small ribosomal subunit proteome > component psRPS13 or mtRPS13 (2); Protein biosynthesis > organelle machinery > plastidial ribosome > small ribosomal subunit proteome > component psRPS14 (1); Protein biosynthesis > organelle machinery > plastidial ribosome > small ribosomal subunit proteome > component psRPS17 (2); Protein biosynthesis > organelle machinery > plastidial ribosome > small ribosomal subunit proteome > component psRPS19 (1); Protein biosynthesis > organelle machinery > plastidial ribosome > small ribosomal subunit proteome > component psRPS2 (1); Protein biosynthesis > organelle machinery > plastidial ribosome > small ribosomal subunit proteome > component psRPS20 (1); Protein biosynthesis > organelle machinery > plastidial ribosome > small ribosomal subunit proteome > component psRPS21 or mtRPS21 (2); Protein biosynthesis > organelle machinery > plastidial ribosome > small ribosomal subunit proteome > component psPSRP2 (1); Protein biosynthesis > organelle machinery > plastidial ribosome > small ribosomal subunit proteome > component psPSRP3 (1); Protein biosynthesis > organelle machinery > plastidial ribosome > small ribosomal subunit proteome > component psPSRP4 (3); Protein biosynthesis > organelle machinery > plastidial ribosome > small ribosomal subunit proteome > component psRPS4 (2); Protein biosynthesis > organelle machinery > plastidial ribosome > small ribosomal subunit proteome > component psRPS5 (4); Protein biosynthesis > organelle machinery > plastidial ribosome > small ribosomal subunit proteome > component psRPS6 (1); Protein biosynthesis > organelle machinery > plastidial ribosome > small ribosomal subunit proteome > component psRPS8 (2); Protein biosynthesis > organelle machinery > plastidial ribosome > small ribosomal subunit proteome > component psRPS9 (1)
